MapMan bin: RNA biosynthesis > DNA-dependent RNA polymerase (Pol) complexes > Pol V catalytic components > subunit 2
Species: Zostera marina
Database: MapMan bin assignment (PLAZA 5.0)
Identifier: 15.1.5.2
Parent bin: RNA biosynthesis > DNA-dependent RNA polymerase (Pol) complexes > Pol V catalytic components

Genes assigned to this bin (1):
- Zosma01g04750
